Organism: Lautropia mirabilis NCTC12852, genome GCF_900637555.1 (Betaproteobacteria); 2 of 2 orthologous groups of one pathway present.

- AceA, Isocitrate lyase (COG2224; EC 4.1.3.1): EL249_RS10560 (WP_040529656.1, 436 aa)
- AceB, Malate synthase (COG2225; EC 2.3.3.9): EL249_RS11800 (WP_005672074.1, 721 aa)

Pathway or system: TCA cycle, glyoxylate bypass.
